A KEGG organism pathway
Organism: Aquisalimonas sp. 2447 (Prokaryotes > Bacteria > other Gammaproteobacteria > Aquisalimonas)
Derived from the reference map by orthology, which does not show that the pathway is active here.

[Interactions and regulation (reference wiring, genes placed by orthology)]
- Key: -> activation, -| inhibition, => induced expression, =| repressed expression, --- binding, -+- dissociation, ..> indirect effect, -/- lost interaction, ... state change.
- HC341_01605 [MMAB] -> Cob(II)alamin (binding/association)

[Genes]
- HC341_01605: cob(I)yrinic acid a,c-diamide adenosyltransferase [K00798; EC 2.5.1.17]
- metH (HC341_14690): methionine synthase [K00548; EC 2.1.1.13]

Name of this pathway: Cobalamin transport and metabolism - Aquisalimonas sp. 2447
KEGG pathway nax04980
Class: Organismal Systems > Digestive system
